Organism: Bifidobacterium scardovii. Proteins placed by automatic annotation (unreviewed entries).

Sub-pathway: D-fructose 6-phosphate from N-acetylneuraminate
Step 3 of 5: N-acylglucosamine-6-phosphate 2-epimerase (EC 5.1.3.9). Genes: nanE (BSCA_0590, A0A087DJ58)
  an N-acyl-D-glucosamine 6-phosphate = an N-acyl-D-mannosamine 6-phosphate [RHEA:23932]
Step 5 of 5: glucosamine-6-phosphate deaminase (EC 3.5.99.6). Genes: nagB (BSCA_1722, A0A087DG61)
  alpha-D-glucosamine 6-phosphate + H2O = beta-D-fructose 6-phosphate + NH4(+) [RHEA:12172]

Pathway: N-acetylneuraminate degradation (amino-sugar metabolism) in Bifidobacterium scardovii.
